Organism: Roseicella frigidaeris. Proteins placed by automatic annotation (unreviewed entries).

Sub-pathway: formate from formaldehyde (glutathione route)
Step 1 of 3: S-(hydroxymethyl)glutathione synthase (EC 4.4.1.22). Genes: gfa (DOO78_23825, A0A327LZ39)
  S-(hydroxymethyl)glutathione = glutathione + formaldehyde [RHEA:22488]

Pathway: formaldehyde degradation (one-carbon metabolism) in Roseicella frigidaeris.
